Organism: Lysobacter enzymogenes M497-1, genome GCF_002355975.1 (Gammaproteobacteria); 1 of 6 orthologous groups of one pathway present.

- ZliS, Type X secretion system component, combines lysozyme-like N-acetylmuramidase GH108 and peptidoglycan hydrolase domains (COG3926): LEN_RS13445 (WP_074868742.1, 174 aa)
Not found in this genome: ChiW (COG6077), ChiX (COG6078), ChiY (COG6079), ChiZ (COG6080), LydA (COG6081)

Pathway or system: Type X secretion system.
